AGORA2 Propionibacterium sp HGH0353: Vitamin B2 metabolism
Organism: Propionibacterium sp HGH0353
10 reactions and 8 genes.
Reactions are grouped by the subsystem they have in other AGORA2 strains.

1. 3,4-Dihydroxy-2-butanone-4-phosphate synthase (DB4PS), EC 4.1.99.12
   D-ribulose 5-phosphate(2-) → 3,4-dihydroxy-2-butanone 4-phosphate + Formate + proton  (cytoplasm)
   Genes: HMPREF1485_RS01945 and HMPREF1485_RS01945
   MetaNetX MNXR26412

2. riboflavin synthase (RBFSa), EC 2.5.1.9
   4-(1-D-Ribitylamino)-5-aminouracil + 3,4-dihydroxy-2-butanone 4-phosphate → 6,7-Dimethyl-8-(1-D-ribityl)lumazine + 2 Water + hydrogenphosphate  (cytoplasm)
   Genes: HMPREF1485_RS01940
   MetaNetX MNXR82301

3. riboflavin synthase (RBFSb), EC 2.5.1.9
   2 6,7-Dimethyl-8-(1-D-ribityl)lumazine → 4-(1-D-Ribitylamino)-5-aminouracil + Riboflavin  (cytoplasm)
   Genes: HMPREF1485_RS01950
   MetaNetX MNXR84099

4. Riboflavin Kinase (RBFK), EC 2.7.1.26
   ATP + Riboflavin → ADP + FMN + proton  (cytoplasm)
   Genes: HMPREF1485_RS00465 and HMPREF1485_RS00465
   KEGG R00549; MetaNetX MNXR103429

5. FMN Adenylyltransferase (FMNAT), EC 2.7.7.2
   ATP + FMN + proton → Flavin adenine dinucleotide oxidized + Diphosphate  (cytoplasm)
   Genes: HMPREF1485_RS00465 and HMPREF1485_RS00465
   Rhea 17240; KEGG R00161; MetaNetX MNXR95501

6. GTP cyclohydrolase II (GTPCII), EC 3.5.4.25
   GTP + 3 Water → 2,5-Diamino-6-hydroxy-4-(5-phosphoribosylamino)-pyrimidine + Formate + 2 proton + Diphosphate  (cytoplasm)
   Genes: HMPREF1485_RS01945
   MetaNetX MNXR2835

7. diaminohydroxyphosphoribosylaminopyrimidine deaminase (DHPPDA), EC 3.5.4.26
   2,5-Diamino-6-hydroxy-4-(5-phosphoribosylamino)-pyrimidine + Water + proton → 5-Amino-6-(5-phosphoribosylamino)uracil + Ammonium  (cytoplasm)
   Genes: HMPREF1485_RS01955 and HMPREF1485_RS01955
   MetaNetX MNXR82287

8. 5-amino-6-(5-phosphoribosylamino)uracil reductase (APRAUR), EC 1.1.1.193
   5-Amino-6-(5-phosphoribosylamino)uracil + proton + Nicotinamide adenine dinucleotide phosphate - reduced → 5-Amino-6-(5-phosphoribitylamino)uracil + Nicotinamide adenine dinucleotide phosphate  (cytoplasm)
   Genes: HMPREF1485_RS01955
   MetaNetX MNXR745

9. GTP diphosphokinase (GTPDPK), EC 2.7.6.5
   ATP + GTP → AMP + Guanosine 3-diphosphate 5-triphosphate + proton  (cytoplasm)
   Genes: HMPREF1485_RS11410
   MetaNetX MNXR69192

10. 5-Nucleotidase (dTMP) (NTD5_a), EC 3.1.3.35, 3.1.3.5, 3.1.3.89
   Water + NMN → hydrogenphosphate + N-Ribosylnicotinamide  (cytoplasm)
   Genes: HMPREF1485_RS00590 or HMPREF1485_RS12910
   MetaNetX MNXR15016

Genes: HMPREF1485_RS01955, HMPREF1485_RS01945, HMPREF1485_RS00465, HMPREF1485_RS11410, HMPREF1485_RS00590, HMPREF1485_RS12910, HMPREF1485_RS01940, HMPREF1485_RS01950